Organism: Bos taurus

Ligands in cell-cell communication lists:
CLEC4G: listed by ConnectomeDB2025; inferred from the human pair; PMID 26943817

Receptor: TYROBP
Protein name: TYRO protein tyrosine kinase-binding protein